EMBL GEMs Hydrogenovibrio marinus DSM 11271: Anaplerotic Reactions
Organism: Hydrogenovibrio marinus DSM 11271
3 reactions and 3 genes.
The model file names no subsystems; reactions are grouped by the subsystem or pathway that their identifiers have in BiGG, VMH, KEGG or MetaCyc, so a group may be only a fragment of its pathway.

- H2O + Diphosphate → H+ + 2 Phosphate in the cytosol. Inorganic diphosphatase (EC 3.6.1.1), encoded by WP_029909053.1 or WP_029909843.1.
- H2O + Inorganic triphosphate → H+ + Phosphate + Diphosphate in the cytosol. Inorganic triphosphatase (EC 3.6.1.25), encoded by WP_029909053.1.
- CO2 + H2O + Phosphoenolpyruvate → H+ + Oxaloacetate + Phosphate in the cytosol. Phosphoenolpyruvate carboxylase (EC 4.1.1.31), encoded by WP_029913167.1.